PlantSEED subsystem: Heme and Siroheme biosynthesis

Organism: Amborella trichopoda. PlantSEED functional roles with their genes and reactions; genes were assigned by protein similarity to curated Arabidopsis enzymes.

Sirohydrochlorin ferrochelatase (EC 4.99.1.4)
  genes: evm_27.model.AmTr_v1.0_scaffold00001.370
  2 H+ + Siroheme <=> Sirohydrochlorin + Fe+2
Ferrochelatase, protoheme ferro-lyase (EC 4.99.1.1)
  genes: evm_27.model.AmTr_v1.0_scaffold00036.178, evm_27.model.AmTr_v1.0_scaffold00060.2
  Protoporphyrin + Fe+2 <=> Heme + 2 H+
Heme O synthase, protoheme IX farnesyltransferase (EC 2.5.1.-) COX10-CtaB
  genes: evm_27.model.AmTr_v1.0_scaffold00086.8
  H2O + Heme + Farnesyldiphosphate <=> PPi + hemeO
Uroporphyrinogen III decarboxylase (EC 4.1.1.37)
  genes: evm_27.model.AmTr_v1.0_scaffold00075.28, evm_27.model.AmTr_v1.0_scaffold00007.207
  4 H+ + UroporphyrinogenIII => 4 CO2 + CoproporphyrinogenIII
Coproporphyrinogen III oxidase, aerobic (EC 1.3.3.3)
  genes: evm_27.model.AmTr_v1.0_scaffold00032.243
  O2 + 2 H+ + CoproporphyrinogenIII => 2 H2O + 2 CO2 + ProtoporphyrinogenIX
Protoporphyrinogen IX oxidase, aerobic, HemY (EC 1.3.3.4)
  genes: evm_27.model.AmTr_v1.0_scaffold00005.95, evm_27.model.AmTr_v1.0_scaffold00005.96, evm_27.model.AmTr_v1.0_scaffold00045.138
  3 O2 + 2 ProtoporphyrinogenIX <=> 6 H2O + 2 Protoporphyrin
Uroporphyrinogen-III methyltransferase (EC 2.1.1.107)
  genes: evm_27.model.AmTr_v1.0_scaffold00093.26, evm_27.model.AmTr_v1.0_scaffold00054.77
  S-Adenosyl-L-methionine + Precorrin 1 <=> S-Adenosyl-homocysteine + Precorrin 2
  S-Adenosyl-L-methionine + UroporphyrinogenIII <=> S-Adenosyl-homocysteine + H+ + Precorrin 1

Class: Cofactors

MetaCyc pathways covered: heme b biosynthesis I (aerobic)